# Biosynthesis of unsaturated fatty acids - Cellulomonas chengniuliangii
KEGG pathway cche01040
Organism: Cellulomonas chengniuliangii (Prokaryotes > Bacteria > Actinomycetota > Cellulomonas)
Genes are placed on KEGG's reference pathway by orthology. The organism may not use every step.
Class: Metabolism > Lipid metabolism

[Reactions]
* (6Z,9Z,12Z,15Z,18Z,21Z)-Tetracosahexaenoyl-CoA => (2E,6Z,9Z,12Z,15Z,18Z,21Z)-Tetracosaheptaenoyl-CoA. (6Z,9Z,12Z,15Z,18Z,21Z)-Tetracosahexaenoyl-CoA + Oxygen <=> (2E,6Z,9Z,12Z,15Z,18Z,21Z)-Tetracosaheptaenoyl-CoA + Hydrogen peroxide (R07934, EC 1.3.3.6). Catalysed by acyl-CoA oxidase: NP064_01350.
* (6Z,9Z,12Z,15Z,18Z)-Tetracosapentaenoyl-CoA => (2E,6Z,9Z,12Z,15Z,18Z)-Tetracosahexaenoyl-CoA. (6Z,9Z,12Z,15Z,18Z)-Tetracosapentaenoyl-CoA + Oxygen <=> (2E,6Z,9Z,12Z,15Z,18Z)-Tetracosahexaenoyl-CoA + Hydrogen peroxide (R07950, EC 1.3.3.6). Catalysed by acyl-CoA oxidase: NP064_01350.
* Palmitoyl-CoA => Hexadecanoic acid. Palmitoyl-CoA + H2O <=> CoA + Hexadecanoic acid (R01274, EC 3.1.2.20). Catalysed by acyl-CoA thioesterase II: NP064_10830.
